One subsystem of AGORA2 Actinomyces oris T14V, a genome-scale metabolic model of Actinomyces oris T14V, version 2.01: 6 reactions and 5 genes.

1. N-acetylglutamate synthase, EC 2.3.1.1
   Acetyl-CoA + L-glutamate → N-acetyl-L-glutamate(2-) + CoA + H+  (cytosol)
   Genes: Actinomyces_oris_T14V__.RAST.CDS.2120 or Actinomyces_oris_T14V__.RAST.CDS.506
   MetaNetX MNXR30582

2. N-acetyl-g-glutamyl-phosphate reductase, EC 1.2.1.38
   2-acetamido-5-oxopentanoate + NADP+ + phosphate ⇌ N-acetyl-L-gamma-glutamyl phosphate(3-) + H+ + NADPH  (cytosol)
   Genes: Actinomyces_oris_T14V__.RAST.CDS.2119
   MetaNetX MNXR571

3. L-Glutamate 5-Semialdehyde Dehydratase (Spontaneous)
   L-Glutamate 5-semialdehyde → 1-Pyrroline-5-carboxylate + H2O + H+  (cytosol)
   Rhea 28237; KEGG R03314; MetaNetX MNXR99897

4. ornithine carbamoyltransferase, EC 2.1.3.3
   Carbamoyl phosphate + Ornithine ⇌ L-citrulline + H+ + phosphate  (cytosol)
   Genes: Actinomyces_oris_T14V__.RAST.CDS.2321
   MetaNetX MNXR51003

5. Ornithine Decarboxylase, EC 4.1.1.17
   H+ + Ornithine → CO2 + Putrescine  (cytosol)
   Rhea 22967; KEGG R00670; MetaNetX MNXR102209

6. Spermidine Synthase, EC 2.5.1.16
   S-Adenosylmethioninamine + Putrescine → 5-Methylthioadenosine + H+ + Spermidine  (cytosol)
   Genes: Actinomyces_oris_T14V__.RAST.CDS.2167
   KEGG R01920; MetaNetX MNXR95860

Subsystem: Urea cycle